Organism: Achromobacter aloeverae. Proteins placed by automatic annotation (unreviewed entries).

Sub-pathway: (R)-lactate from methylglyoxal
Step 1 of 2: lactoylglutathione lyase (EC 4.4.1.5). Genes: gloA (C7R54_19995, A0A4Q1HG21)
  (R)-S-lactoylglutathione = methylglyoxal + glutathione [RHEA:19069]
Step 2 of 2: hydroxyacylglutathione hydrolase (EC 3.1.2.6). Genes: gloB (C7R54_23900, A0A4V1MRI5)
  an S-(2-hydroxyacyl)glutathione + H2O = a 2-hydroxy carboxylate + glutathione + H(+) [RHEA:21864]

Pathway: methylglyoxal degradation (secondary metabolite metabolism) in Achromobacter aloeverae.
